# Cell cycle organisation > organellar DNA replication > single-stranded DNA (ssDNA) maintenance

Organism: Chenopodium quinoa
Source: MapMan bin assignment (PLAZA 5.0)

Cell cycle organisation > organellar DNA replication > single-stranded DNA (ssDNA) maintenance > ssDNA-binding protein (SSB) (4):
- AUR62005246
- AUR62032179
- AUR62036939
- LOC110736807 (single-stranded DNA-binding protein, mitochondrial-like)

Cell cycle organisation > organellar DNA replication > single-stranded DNA (ssDNA) maintenance > ssDNA-binding protein (OSB) (7):
- AUR62033887
- AUR62032259
- AUR62031374
- LOC110734418 (protein OSB2, chloroplastic-like)
- AUR62021340
- AUR62033255
- AUR62031373

Identifier: 13.5.5
Parent bin: Cell cycle organisation > organellar DNA replication
Child terms with annotated genes: Cell cycle organisation > organellar DNA replication > single-stranded DNA (ssDNA) maintenance > ssDNA-binding protein (SSB) (4); Cell cycle organisation > organellar DNA replication > single-stranded DNA (ssDNA) maintenance > ssDNA-binding protein (OSB) (7)
